A KEGG organism pathway
Organism: Thermomonas aquatica (Prokaryotes > Bacteria > other Gammaproteobacteria > Thermomonas)
Derived from the reference map by orthology, which does not show that the pathway is active here.

[Reactions]
  3-Chloro-2-methyldienelactone => 3-Chloro-2-methylmaleylacetate. 3-Chloro-2-methyldienelactone + H2O <=> 3-Chloro-2-methylmaleylacetate (R09220, EC 3.1.1.45). Catalysed by carboxymethylenebutenolidase: FHQ07_13945.
  2-Chloro-5-methyl-cis-dienelactone => 2-Chloro-5-methylmaleylacetate. 2-Chloro-5-methyl-cis-dienelactone + H2O <=> 2-Chloro-5-methylmaleylacetate (R09222, EC 3.1.1.45). Catalysed by carboxymethylenebutenolidase: FHQ07_13945.

The pathway described above: Toluene degradation - Thermomonas aquatica
KEGG pathway thes00623
Class: Metabolism > Xenobiotics biodegradation and metabolism
